Photosynthesis > CAM/C4 photosynthesis > phosphoenolpyruvate (PEP) carboxylase activity
Brassica napus, MapMan bin assignment (PLAZA 5.0)

Identifier: 1.4.1
Parent bin: Photosynthesis > CAM/C4 photosynthesis
Child terms with annotated genes: Photosynthesis > CAM/C4 photosynthesis > phosphoenolpyruvate (PEP) carboxylase activity > PEP carboxylase (15); Photosynthesis > CAM/C4 photosynthesis > phosphoenolpyruvate (PEP) carboxylase activity > PEP carboxylase regulatory kinase (PPCK) (7)

Photosynthesis > CAM/C4 photosynthesis > phosphoenolpyruvate (PEP) carboxylase activity > PEP carboxylase (15):
A08p01670, C06p37340, C04p69820, A07p31800, C03p47330, A05p03130, C06p14690, A03p39060, A09p39680, C04p03760, A05p34490, C05p24840, C03p91410, A04p32300, C05p52230

Photosynthesis > CAM/C4 photosynthesis > phosphoenolpyruvate (PEP) carboxylase activity > PEP carboxylase regulatory kinase (PPCK) (7):
A08p35040, C05p62720, A06p05610, C08p11710, C05p06730, C08p12070, A05p42940
